Pathway: C5-Branched dibasic acid metabolism - Brachyspira intermedia
KEGG pathway bip00660
Organism: Brachyspira intermedia (Prokaryotes > Bacteria > Spirochaetota > Brachyspira)
The steps and any description are KEGG's general ones. This genome's genes are matched to them by orthology.
Class: Metabolism > Carbohydrate metabolism

[Isoleucine biosynthesis, pyruvate => 2-oxobutanoate (module M00535, partly present)]
1. Pyruvate => (R)-2-Methylmalate. Reaction R07399. No gene is listed for this step.
2. (R)-2-Methylmalate <=> 2-Methylmaleate. (R)-2-Methylmalate <=> 2-Methylmaleate + H2O (R03896, EC 4.2.1.35). Catalysed by 3-isopropylmalate/(R)-2-methylmalate dehydratase large subunit: leuC (Bint_2075); 3-isopropylmalate/(R)-2-methylmalate dehydratase small subunit: leuD (Bint_2074).
3. 2-Methylmaleate <=> D-erythro-3-Methylmalate. 2-Methylmaleate + H2O <=> D-erythro-3-Methylmalate (R03898, EC 4.2.1.35). Catalysed by 3-isopropylmalate/(R)-2-methylmalate dehydratase large subunit: leuC; 3-isopropylmalate/(R)-2-methylmalate dehydratase small subunit: leuD.
4. D-erythro-3-Methylmalate <=> 2-Oxobutanoate. 2-Oxobutanoate + CO2 + NADH + H+ <=> D-erythro-3-Methylmalate + NAD+ (R00994, EC 1.1.1.85). Catalysed by 3-isopropylmalate dehydrogenase: leuB (Bint_2073).

[Further reactions]
Pyruvate => (S)-2-Acetolactate. (S)-2-Acetolactate + CO2 <=> 2 Pyruvate (R00226, EC 2.2.1.6). Catalysed by acetolactate synthase I/II/III large subunit: Bint_2080, Bint_1447; acetolactate synthase I/III small subunit: Bint_2079.
